Methane metabolism in [Clostridium] spiroforme (metagenomic species pangenome msp_0883)
Subsystem of Gut microbiome atlas model msp_0883, a genome-scale metabolic model of [Clostridium] spiroforme (metagenomic species pangenome msp_0883). It holds 3 reactions.
The model file names no subsystems; reactions are grouped by the subsystem or pathway that their identifiers have in BiGG, VMH, KEGG or MetaCyc, so a group may be only a fragment of its pathway.

- ATP + D-fructose-6-phosphate => ADP + D-fructose-1,6-bisphosphate in the cytosol. ATP:D-fructose-6-phosphate 1-phosphotransferase (EC 2.7.1.11), no gene assigned.
- D-fructose-1,6-bisphosphate <=> Glycerone-phosphate + Glyceraldehyde3-phosphate in the cytosol. D-Fructose-1,6-bisphosphate D-glyceraldehyde-3-phosphate-lyase (EC 4.1.2.13), no gene assigned.
- Coenzyme F420 + H2 => Reduced coenzyme F420 in the cytosol. Hydrogen:(acceptor) oxidoreductase (EC 1.12.98.1), no gene assigned.